Pathway: Alanine, aspartate and glutamate metabolism - Snodgrassella alvi
KEGG pathway salv00250
Organism: Snodgrassella alvi (Prokaryotes > Bacteria > Betaproteobacteria > Snodgrassella)
Genes are placed on KEGG's reference pathway by orthology. The organism may not use every step.
Only part of this genome's gene assignments is listed here.
Class: Metabolism > Amino acid metabolism

[GABA (gamma-Aminobutyrate) shunt (module M00027, partly present)]
Step 1: L-Glutamate => 4-Aminobutanoate. Reaction R00261.
Step 2: 4-Aminobutanoate <=> Succinate semialdehyde. 4-Aminobutanoate + 2-Oxoglutarate <=> Succinate semialdehyde + L-Glutamate (R01648, EC 2.6.1.19). Catalysed by 4-aminobutyrate aminotransferase: SALWKB2_0720; 4-aminobutyrate aminotransferase / (S)-3-amino-2-methylpropionate transaminase / 5-aminovalerate transaminase: SALWKB2_0157.
Step 3: Succinate semialdehyde => Succinate. Succinate semialdehyde + NAD+ + H2O <=> Succinate + NADH + H+ (R00713, EC 1.2.1.16, 1.2.1.24). Catalysed by succinate-semialdehyde dehydrogenase / glutarate-semialdehyde dehydrogenase: Succinate-semialdehyde (SALWKB2_0660), SALWKB2_0719, Succinate-semialdehyde (SALWKB2_1973); succinate-semialdehyde dehydrogenase: Succinate-semialdehyde (SALWKB2_1156). Alternatively: Succinate semialdehyde + NADP+ + H2O <=> Succinate + NADPH + H+ (R00714, EC 1.2.1.16, 1.2.1.79). Catalysed by succinate-semialdehyde dehydrogenase / glutarate-semialdehyde dehydrogenase: Succinate-semialdehyde, SALWKB2_0719; succinate-semialdehyde dehydrogenase: Succinate-semialdehyde.

[Further reactions]
- L-Glutamate <=> Ammonia + 2-Oxoglutarate. L-Glutamate + NADP+ + H2O <=> 2-Oxoglutarate + Ammonia + NADPH + H+ (R00248, EC 1.4.1.13). Catalysed by glutamate synthase (NADPH) large chain: SALWKB2_0412; glutamate synthase (NADPH) small chain: SALWKB2_0413.
- L-Glutamine + 2-Oxoglutarate => L-Glutamate. 2 L-Glutamate + NADP+ <=> L-Glutamine + 2-Oxoglutarate + NADPH + H+ (R00114, EC 1.4.1.13). Catalysed by glutamate synthase (NADPH) large chain: SALWKB2_0412; glutamate synthase (NADPH) small chain: SALWKB2_0413.
- L-Glutamate => L-Glutamine. ATP + L-Glutamate + Ammonia <=> ADP + Orthophosphate + L-Glutamine (R00253, EC 6.3.1.2). Catalysed by glutamine synthetase: SALWKB2_0778, SALWKB2_1044.
- L-Glutamine => Ammonia + L-Glutamate. L-Glutamine + H2O <=> L-Glutamate + Ammonia (R00256, EC 6.3.5.5). Catalysed by carbamoyl-phosphate synthase large subunit: SALWKB2_1489; carbamoyl-phosphate synthase small subunit: SALWKB2_1491.
- L-Glutamine => Carbamoyl phosphate. 2 ATP + L-Glutamine + HCO3- + H2O <=> 2 ADP + Orthophosphate + L-Glutamate + Carbamoyl phosphate (R00575, EC 6.3.5.5). Catalysed by carbamoyl-phosphate synthase large subunit: SALWKB2_1489; carbamoyl-phosphate synthase small subunit: SALWKB2_1491.
- L-Glutamine => D-Glucosamine 6-phosphate. L-Glutamine + D-Fructose 6-phosphate <=> L-Glutamate + D-Glucosamine 6-phosphate (R00768, EC 2.6.1.16). Catalysed by glutamine---fructose-6-phosphate transaminase (isomerizing): SALWKB2_1963.
- L-Glutamine => 5-Phosphoribosylamine. 5-Phosphoribosylamine + Diphosphate + L-Glutamate <=> L-Glutamine + 5-Phospho-alpha-D-ribose 1-diphosphate + H2O (R01072, EC 2.4.2.14). Catalysed by amidophosphoribosyltransferase: SALWKB2_1562.
- L-Aspartate => Oxaloacetate. L-Aspartate + H2O + Oxygen <=> Oxaloacetate + Ammonia + Hydrogen peroxide (R00357, EC 1.4.3.16). Catalysed by L-aspartate oxidase: SALWKB2_0976.
- L-Aspartate => L-Alanine. L-Aspartate <=> L-Alanine + CO2 (R00397, EC 4.1.1.12). Catalysed by aspartate 4-decarboxylase: SALWKB2_1178.
- L-Asparagine => L-Aspartate. L-Asparagine + H2O <=> L-Aspartate + Ammonia (R00485, EC 3.5.1.1). Catalysed by L-asparaginase: SALWKB2_0726.
- L-Aspartate => N6-(1,2-Dicarboxyethyl)-AMP. GTP + IMP + L-Aspartate <=> GDP + Orthophosphate + N6-(1,2-Dicarboxyethyl)-AMP (R01135, EC 6.3.4.4). Catalysed by adenylosuccinate synthase: SALWKB2_0824.
- N6-(1,2-Dicarboxyethyl)-AMP => Fumarate. N6-(1,2-Dicarboxyethyl)-AMP <=> Fumarate + AMP (R01083, EC 4.3.2.2). Catalysed by adenylosuccinate lyase: SALWKB2_0030.
- L-Aspartate => N-Carbamoyl-L-aspartate. Carbamoyl phosphate + L-Aspartate <=> Orthophosphate + N-Carbamoyl-L-aspartate (R01397, EC 2.1.3.2). Catalysed by aspartate carbamoyltransferase catalytic subunit: SALWKB2_2106.
- L-Aspartate => N-(L-Arginino)succinate. ATP + L-Citrulline + L-Aspartate <=> AMP + Diphosphate + N-(L-Arginino)succinate (R01954, EC 6.3.4.5). Catalysed by argininosuccinate synthase: SALWKB2_1773.
- N-(L-Arginino)succinate => Fumarate. N-(L-Arginino)succinate <=> Fumarate + L-Arginine (R01086, EC 4.3.2.1). Catalysed by argininosuccinate lyase: SALWKB2_0932.
